Organism: Quercus lobata
Source: MapMan bin assignment (PLAZA 5.0)

Genes assigned to this bin (3):
- QL02p084884
- LOC115963602 (vesicle transport v-SNARE 13-like)
- LOC115978794 (vesicle transport v-SNARE 12-like)

MapMan bin: Vesicle trafficking > post-Golgi trafficking > target membrane fusion > membrane fusion complexes > Qb-type SNARE components > VTI-group component
Identifier: 22.3.5.1.2.1
Parent bin: Vesicle trafficking > post-Golgi trafficking > target membrane fusion > membrane fusion complexes > Qb-type SNARE components
